Solute transport > primary active transport > P-type ATPase superfamily
Zea mays, MapMan bin assignment (PLAZA 5.0)

Identifier: 24.1.2
Parent bin: Solute transport > primary active transport
Child terms with annotated genes: Solute transport > primary active transport > P-type ATPase superfamily > P1 family (17); Solute transport > primary active transport > P-type ATPase superfamily > P2 family (20); Solute transport > primary active transport > P-type ATPase superfamily > P3 family (15); Solute transport > primary active transport > P-type ATPase superfamily > P4 family (26); Solute transport > primary active transport > P-type ATPase superfamily > P5 family (2)

Solute transport > primary active transport > P-type ATPase superfamily > P1 family (17):
LOC100191729, Zm00001eb431150, LOC100381708, Zm00001eb184960, LOC100501149, Zm00001eb270710, LOC103646092, LOC103640187, Zm00001eb290790, LOC100501494, LOC100274413, LOC100273554, Zm00001eb011190, LOC103647209, LOC103626849, LOC100383364, LOC103647210

Solute transport > primary active transport > P-type ATPase superfamily > P2 family (20):
LOC103643958 LOC103654328 LOC103640660 LOC103639290 LOC103642035 LOC100381420 LOC103654477 LOC103635958 LOC103636305 LOC103626217 LOC103641566 LOC103640509 LOC103630548 LOC103650775 LOC100192002 LOC103632953 LOC103626686 LOC103645972 LOC100383276 LOC100383926

Solute transport > primary active transport > P-type ATPase superfamily > P3 family (15):
LOC100216710, LOC100383137, LOC100383411, LOC100383860, LOC100383904, LOC100501185, LOC100502231, LOC103629702, LOC103630585, LOC103631462, LOC103632998, LOC103638716, LOC542048, LOC542052, LOC542303

Solute transport > primary active transport > P-type ATPase superfamily > P4 family (26):
LOC103643332, LOC100304270, LOC103630019, LOC103638375, LOC100193152, LOC103641553, Zm00001eb015510, LOC100280401, Zm00001eb420550, LOC103629310, Zm00001eb319170, LOC100273403, Zm00001eb431770, LOC100384483, LOC103628328, LOC103643580, LOC103650024, LOC103638467, LOC103631301, LOC100193072, Zm00001eb015520, LOC100283092, LOC100501310, LOC100284477, LOC103633369,
LOC100282354

Solute transport > primary active transport > P-type ATPase superfamily > P5 family (2):
- LOC100502175 (uncharacterized LOC100502175)
- LOC103635679 (probable manganese-transporting ATPase PDR2)
